Flagellar assembly - Leisingera methylohalidivorans
KEGG pathway lmd02040
Organism: Leisingera methylohalidivorans (Prokaryotes > Bacteria > Alphaproteobacteria > Leisingera)
Projected from a reference pathway through KEGG orthologs, so not all of it need apply to this organism.
Class: Cellular Processes > Cell motility

Genes
- METH_07530: hypothetical protein [K02416]
- METH_08025: flagellar motor switch protein FliG [K02410]
- METH_13100: RNA polymerase primary sigma factor [K03086]
- flgI (METH_19615): flagellar basal body P-ring protein [K02394]
- METH_19620: flagellar hook protein FlgL [K02397]
- METH_19625: flagellar hook-associated protein FlgK [K02396]
- METH_19630: flagellar hook protein FlgE [K02390]
- METH_19635: chemotaxis protein MotB [K02557]
- METH_20060: flagellin [K02406]
- METH_20640: flagellar biosynthesis protein FliP [K02419]
- METH_20645: hypothetical protein [K02417]
- METH_20655: flagellar M-ring protein FliF [K02409]
- METH_20660: flagellar basal body protein FliL [K02415]
- METH_20675: flagellar motor protein MotA [K02556]
- METH_20685: flagellar biosynthesis protein FlhA [K02400]
- METH_20690: flagellar biosynthesis protein FliR [K02421]
- METH_20695: flagellar biosynthesis protein FlhB [K02401]
- METH_20705: flagellar basal body-associated protein FliL [K02415]
- METH_20710: flagellar L-ring protein FlgH [K02393]
- flgA (METH_20715): flagellar basal body P-ring biosynthesis protein FlgA [K02386]
- flgG (METH_20720): flagellar basal body rod protein FlgG [K02392]
- flgF (METH_20725): flagellar basal body rod protein FlgF [K02391]
- METH_20730: flagellar biosynthesis protein FliQ [K02420]
- METH_20735: flagellar hook-basal body protein FliE [K02408]
- flgC (METH_20740): flagellar basal body rod protein FlgC [K02388]
- flgB (METH_20745): flagellar basal body rod protein FlgB [K02387]
- fliI (METH_20750): ATP synthase [K02412; EC 7.4.2.8]
- METH_20775: flagellin [K02406]
- METH_20785: flagellar protein FlgJ [K02395]
- METH_20800: flagellar hook-length control protein FliK [K02414]
- flgD (METH_20805): flagellar basal body rod modification protein FlgD [K02389]

Related pathways
- Bacterial chemotaxis; Bacterial secretion system
